Phosphotransferase system (PTS) - Lysinibacillus irui
KEGG pathway liu02060
Organism: Lysinibacillus irui (Prokaryotes > Bacteria > Bacilli > Lysinibacillus)
The steps and any description are KEGG's general ones. This genome's genes are matched to them by orthology.
Only part of this genome's gene assignments is listed here.
Class: Environmental Information Processing > Membrane transport

## Interactions and regulation (reference wiring, genes placed by orthology)
* Key: -> activation, -| inhibition, => induced expression, =| repressed expression, --- binding, -+- dissociation, ..> indirect effect, -/- lost interaction, ... state change.
* ptsP -> OU989_08570 [ptsH] (phosphorylation)
* OU989_08570 [ptsH] -> nagE; the complex of OU989_15410 [celB] + OU989_15420 [celA] + OU989_15415 [celC]; the complex of OU989_06420 [ulaA] + OU989_06430 [ulaC] + OU989_06425 [ulaB] (phosphorylation)
* nagE is linked to N-Acetyl-D-glucosamine 6-phosphate (relation type not given)
* The complex of OU989_06420 [ulaA] + OU989_06430 [ulaC] + OU989_06425 [ulaB] is linked to L-Ascorbate 6-phosphate (relation type not given)
* The complex of OU989_15410 [celB] + OU989_15420 [celA] + OU989_15415 [celC] is linked to N,N'-Diacetylchitobiose 6'-phosphate/6-Phospho-beta-D-glucosyl-(1,4)-D-glucose (relation type not given)
* N-Acetyl-D-glucosamine is linked to nagE (relation type not given)
* Ascorbate is linked to the complex of OU989_06420 [ulaA] + OU989_06430 [ulaC] + OU989_06425 [ulaB] (relation type not given)
* Cellobiose/Chitobiose is linked to the complex of OU989_15410 [celB] + OU989_15420 [celA] + OU989_15415 [celC] (relation type not given)

## Genes
* OU989_15415: PTS lactose/cellobiose transporter subunit IIA [K02759; EC 2.7.1.196, 2.7.1.205]
* OU989_15420: PTS sugar transporter subunit IIB [K02760; EC 2.7.1.196, 2.7.1.205]
* OU989_15410: PTS sugar transporter subunit IIC [K02761]
* OU989_08570: HPr family phosphocarrier protein [K02784]
* nagE (OU989_08550): N-acetylglucosamine-specific PTS transporter subunit IIBC [K02804; EC 2.7.1.193]
* OU989_06430: PTS sugar transporter subunit IIA [K02821; EC 2.7.1.194]
* OU989_06425: PTS sugar transporter subunit IIB [K02822; EC 2.7.1.194]
* OU989_06420: PTS ascorbate transporter subunit IIC [K03475]
* ptsP (OU989_08575): phosphoenolpyruvate--protein phosphotransferase [K08483; EC 2.7.3.9]
